One subsystem of EMBL GEMs Kytococcus aerolatus DSM 22179, a genome-scale metabolic model of Kytococcus aerolatus DSM 22179: 5 reactions and 6 genes.
The model file names no subsystems; reactions are grouped by the subsystem or pathway that their identifiers have in BiGG, VMH, KEGG or MetaCyc, so a group may be only a fragment of its pathway.

1. Aldehyde dehydrogenase  formaldehyde  NAD, EC 1.2.1.46
   Formaldehyde + H2O + NAD+ -> Formate + 2 H+ + NADH  (cytosol)
   Genes: WP_088817612.1 or WP_088818615.1 or WP_088819026.1 or WP_088819234.1

2. BMNMSHS
   Mycothiol (reduced) + Bimane -> 2 H+ + Bimane conjugated mycothiol (mtb)  (cytosol)

3. Cys-1D-myo-inositol 2-deoxy-D-glucopyranoside synthase
   ATP + L-Cysteine + 1D-myo-inositol 2-deoxy-D-glucopyranoside -> AMP + 2 H+ + Diphosphate + Cys-1D-myo-inositol 2-deoxy-D-glucopyranoside  (cytosol)
   Genes: WP_088818250.1

4. MYCTR
   NADP+ + 2 Mycothiol (reduced) <-> H+ + NADPH + Mycothiol (oxidized - dimer)  (cytosol)
   Genes: WP_088818466.1

5. MYCTR2
   Oxidized glutathione + 2 Mycothiol (reduced) <-> 2 Reduced glutathione + Mycothiol (oxidized - dimer)  (cytosol)
   Genes: WP_088818466.1

Subsystem: Redox Metabolism